Clusters of the STRING functional association network
Organism: Ooceraea biroi

SPIN-DOC-like, zinc-finger, and EPM2A-interacting protein 1/ZBED8-like: X777_01049 (General transcription factor II-I repeat domain-containing protein 2B); X777_16317 (General transcription factor II-I repeat domain-containing protein 2A); X777_14331 (General transcription factor II-I repeat domain-containing protein); X777_07373 (General transcription factor II-I repeat domain-containing protein 2B); X777_04805 (General transcription factor II-I repeat domain-containing protein)
EPM2A-interacting protein 1/ZBED8-like: X777_04300 (General transcription factor II-I repeat domain-containing protein); X777_03916 (General transcription factor II-I repeat domain-containing protein 2B); X777_03339 (SCAN domain-containing protein); X777_02174 (General transcription factor II-I repeat domain-containing protein 2B); X777_16754 (General transcription factor II-I repeat domain-containing protein 2B)
Protein palmitoylation, and Negative regulation of DNA binding: DMN91_000697 (Palmitoyltransferase); X777_16209 (MADF domain-containing protein); X777_15414 (Palmitoyltransferase); DMN91_004177 (Palmitoyltransferase); X777_14195 (Polysacc_synt_4 domain-containing protein); X777_12847 (Uncharacterized protein); X777_12644 (Palmitoyltransferase); X777_11948 (Palmitoyltransferase); X777_12243 (MADF domain-containing protein); X777_10334 (Palmitoyltransferase); X777_08824 (Putative G-protein coupled receptor); X777_08750 (Uncharacterized protein); DMN91_004945 (Palmitoyltransferase); DMN91_008992 (Palmitoyltransferase); X777_04457 (Uncharacterized protein); X777_03063 (Palmitoyltransferase); X777_03669 (Palmitoyltransferase); X777_15847 (Uncharacterized protein); X777_15844 (Uncharacterized protein); X777_15845 (Uncharacterized protein); X777_15846 (Uncharacterized protein); X777_13593 (Uncharacterized protein); X777_02826 (MADF domain-containing protein); DMN91_006383 (Exonuclease 3'-5' domain-containing protein); X777_07614 (Golgin subfamily A member 7B)
Protein palmitoylation, and Negative regulation of DNA binding: DMN91_000697 (Palmitoyltransferase); X777_15414 (Palmitoyltransferase); DMN91_004177 (Palmitoyltransferase); X777_14195 (Polysacc_synt_4 domain-containing protein); X777_12644 (Palmitoyltransferase); X777_11948 (Palmitoyltransferase); X777_10334 (Palmitoyltransferase); X777_08824 (Putative G-protein coupled receptor); DMN91_004945 (Palmitoyltransferase); DMN91_008992 (Palmitoyltransferase); X777_04457 (Uncharacterized protein); X777_03063 (Palmitoyltransferase); X777_03669 (Palmitoyltransferase); X777_15847 (Uncharacterized protein); X777_15844 (Uncharacterized protein); X777_15845 (Uncharacterized protein); X777_15846 (Uncharacterized protein); X777_13593 (Uncharacterized protein); DMN91_006383 (Exonuclease 3'-5' domain-containing protein); X777_07614 (Golgin subfamily A member 7B)
peptidyl-L-cysteine S-palmitoylation, and HDL assembly: DMN91_000697 (Palmitoyltransferase); X777_15414 (Palmitoyltransferase); DMN91_004177 (Palmitoyltransferase); X777_14195 (Polysacc_synt_4 domain-containing protein); X777_12644 (Palmitoyltransferase); X777_11948 (Palmitoyltransferase); X777_10334 (Palmitoyltransferase); DMN91_004945 (Palmitoyltransferase); DMN91_008992 (Palmitoyltransferase); X777_03063 (Palmitoyltransferase); X777_07614 (Golgin subfamily A member 7B)
peptidyl-L-cysteine S-palmitoylation: X777_15414 (Palmitoyltransferase); DMN91_004177 (Palmitoyltransferase); X777_11948 (Palmitoyltransferase); X777_10334 (Palmitoyltransferase); DMN91_004945 (Palmitoyltransferase); X777_03063 (Palmitoyltransferase)
Post-translational protein targeting to membrane, translocation: X777_12098 (Serine/threonine-protein kinase OSR1); X777_02991 (Protein transport protein Sec61 subunit beta); DMN91_002468 (Translocation protein SEC63-like protein); X777_01891 (Protein transport protein Sec61 subunit alpha isoform); X777_08154 (Protein transport protein Sec61 subunit gamma); DMN91_005590 (Translocation protein SEC62)
peptidyl-L-cysteine S-palmitoylation, and HDL assembly: DMN91_000697 (Palmitoyltransferase); X777_14195 (Polysacc_synt_4 domain-containing protein); X777_12644 (Palmitoyltransferase); DMN91_008992 (Palmitoyltransferase); X777_07614 (Golgin subfamily A member 7B)
Negative regulation of DNA binding, and PET complex: X777_08824 (Putative G-protein coupled receptor); X777_15847 (Uncharacterized protein); X777_15845 (Uncharacterized protein); X777_15846 (Uncharacterized protein); DMN91_006383 (Exonuclease 3'-5' domain-containing protein)
Mixed, incl. mRNA 3-end processing by stem-loop binding and cleavage, and Protein-disulfide reductase (NAD(P)) activity: DMN91_000179 (Carboxy-terminal domain RNA polymerase II polypeptide A small phosphat); X777_14306 (Uncharacterized protein); X777_12421 (GON-4-like protein); X777_12192 (Uncharacterized protein); X777_12191 (U7 snRNA-associated Sm-like protein LSm11); X777_09986 (BTB/POZ domain-containing protein); X777_09984 (Uncharacterized protein); X777_09936 (Longitudinals lacking protein, isoforms A/B/D/L); X777_08496 (Odr-4-like protein); X777_06998 (Histone RNA hairpin-binding protein); X777_06023 (Uncharacterized protein); DMN91_001917 (Histone RNA hairpin-binding protein); X777_02726 (Thioredoxin domain-containing protein); X777_03624 (Solute carrier family 25 member); X777_02724 (CBP80/20-dependent translation initiation factor); X777_03160 (Serine/threonine-protein kinase SBK1); X777_02447 (Dymeclin); DMN91_009181 (Uncharacterized protein); X777_14867 (Daple-like protein); X777_01877 (Uncharacterized protein); X777_14910 (Uncharacterized protein); X777_15935 (CABIT domain-containing protein); DMN91_000381 (CBP80/20-dependent translation initiation factor); DMN91_004576 (Four and a half LIM domains protein); X777_08229 (Uncharacterized protein); X777_08230 (Prickle-like protein); DMN91_004577 (Four and a half LIM domains protein); X777_08233 (Uncharacterized protein); DMN91_003515 (Thioredoxin-like protein); DMN91_005588 (Nuclear protein); X777_11577 (Histone RNA hairpin-binding protein)
Mixed, incl. mRNA 3-end processing by stem-loop binding and cleavage, and Protein-disulfide reductase (NAD(P)) activity: X777_12421 (GON-4-like protein); X777_12192 (Uncharacterized protein); X777_12191 (U7 snRNA-associated Sm-like protein LSm11); X777_09984 (Uncharacterized protein); X777_09936 (Longitudinals lacking protein, isoforms A/B/D/L); X777_08496 (Odr-4-like protein); X777_06998 (Histone RNA hairpin-binding protein); DMN91_001917 (Histone RNA hairpin-binding protein); X777_02726 (Thioredoxin domain-containing protein); X777_03624 (Solute carrier family 25 member); X777_02724 (CBP80/20-dependent translation initiation factor); X777_03160 (Serine/threonine-protein kinase SBK1); X777_14867 (Daple-like protein); X777_01877 (Uncharacterized protein); X777_15935 (CABIT domain-containing protein); DMN91_000381 (CBP80/20-dependent translation initiation factor); DMN91_003515 (Thioredoxin-like protein); DMN91_005588 (Nuclear protein); X777_11577 (Histone RNA hairpin-binding protein)
Mixed, incl. Histone pre-mRNA 3end processing complex, and Translation activator activity: X777_12421 (GON-4-like protein); X777_12192 (Uncharacterized protein); X777_12191 (U7 snRNA-associated Sm-like protein LSm11); X777_06998 (Histone RNA hairpin-binding protein); DMN91_001917 (Histone RNA hairpin-binding protein); X777_02724 (CBP80/20-dependent translation initiation factor); X777_03160 (Serine/threonine-protein kinase SBK1); X777_01877 (Uncharacterized protein); DMN91_000381 (CBP80/20-dependent translation initiation factor); DMN91_005588 (Nuclear protein); X777_11577 (Histone RNA hairpin-binding protein)
SLBP, RNA-binding domain superfamily, and Translation activator activity: X777_12191 (U7 snRNA-associated Sm-like protein LSm11); X777_06998 (Histone RNA hairpin-binding protein); DMN91_001917 (Histone RNA hairpin-binding protein); X777_02724 (CBP80/20-dependent translation initiation factor); DMN91_000381 (CBP80/20-dependent translation initiation factor); X777_11577 (Histone RNA hairpin-binding protein)
Mixed, incl. Protein-disulfide reductase (NAD(P)) activity, and HOOK, N-terminal: X777_09984 (Uncharacterized protein); X777_08496 (Odr-4-like protein); X777_02726 (Thioredoxin domain-containing protein); X777_03624 (Solute carrier family 25 member); X777_14867 (Daple-like protein); X777_15935 (CABIT domain-containing protein); DMN91_003515 (Thioredoxin-like protein)
Mixed, incl. GEX1/Brambleberry, and Four and a half LIM domains protein 2/3/5: DMN91_000179 (Carboxy-terminal domain RNA polymerase II polypeptide A small phosphat); X777_14306 (Uncharacterized protein); X777_09986 (BTB/POZ domain-containing protein); X777_06023 (Uncharacterized protein); X777_02447 (Dymeclin); DMN91_009181 (Uncharacterized protein); X777_14910 (Uncharacterized protein); DMN91_004576 (Four and a half LIM domains protein); X777_08229 (Uncharacterized protein); X777_08230 (Prickle-like protein); DMN91_004577 (Four and a half LIM domains protein); X777_08233 (Uncharacterized protein)
Mixed, incl. Four and a half LIM domains protein 2/3/5, and High-temperature-induced dauer-formation protein: DMN91_000179 (Carboxy-terminal domain RNA polymerase II polypeptide A small phosphat); X777_09986 (BTB/POZ domain-containing protein); X777_06023 (Uncharacterized protein); X777_02447 (Dymeclin); DMN91_004576 (Four and a half LIM domains protein); X777_08230 (Prickle-like protein); DMN91_004577 (Four and a half LIM domains protein)
Mixed, incl. Voltage-gated cation channel activity, and Calcium activated cation channel activity: X777_00120 (Potassium/sodium hyperpolarization-activated cyclic nucleotide-gated c); X777_02376 (Slowpoke-binding protein); X777_15490 (Growth inhibition and differentiation-related protein 88-like protein); X777_13815 (Sodium channel protein); X777_12704 (Voltage-dependent T-type calcium channel subunit alpha-1G); X777_12932 (Voltage-dependent calcium channel type A subunit alpha-1); X777_11602 (Unc-80-like protein); X777_11601 (Uncharacterized protein); DMN91_012776 (Uncharacterized protein); DMN91_012775 (DUF4776 domain-containing protein); DMN91_003038 (Uncharacterized protein); X777_09729 (Potassium/sodium hyperpolarization-activated cyclic nucleotide-gated c); X777_09025 (Voltage-dependent L-type calcium channel subunit beta-2); X777_08061 (Disintegrin and metalloproteinase domain-containing protein); X777_09166 (Potassium/sodium hyperpolarization-activated cyclic nucleotide-gated c); X777_06458 (Junctophilin-3); X777_09029 (Uncharacterized protein); X777_06352 (Cysteine and histidine-rich protein 1-like protein); X777_06777 (Protein drumstick); X777_06457 (Uncharacterized protein); X777_06146 (Uncharacterized protein); X777_05025 (Small conductance calcium-activated potassium channel protein); X777_05022 (Small conductance calcium-activated potassium channel protein); X777_06691 (Voltage-dependent L-type calcium channel subunit alpha); X777_05023 (Uncharacterized protein); X777_05258 (Calcium-activated potassium channel slowpoke); X777_04771 (Potassium/sodium hyperpolarization-activated cyclic nucleotide-gated c); X777_03675 (VWFA and cache domain-containing protein); X777_03940 (Sodium leak channel non-selective protein); X777_01634 (Voltage-gated potassium channel subunit beta-2); X777_01754 (Voltage-dependent calcium channel subunit alpha-2/delta-3); X777_01526 (Voltage-dependent calcium channel subunit alpha-2/delta-3); X777_01225 (Neuralized-like protein); DMN91_007783 (Alpha-tocopherol transfer protein-like protein); DMN91_000716 (GTPase-activating Rap/Ran-GAP domain-like protein); X777_13902 (Unc-79-like protein); X777_13309 (Potassium voltage-gated channel protein Shaker); X777_14578 (GRAM domain-containing protein 1B); DMN91_010989 (Two pore calcium channel protein); X777_13073 (GRAM domain-containing protein 1B); X777_07813 (Potassium voltage-gated channel subfamily H member); X777_09348 (Potassium/sodium hyperpolarization-activated cyclic nucleotide-gated c); X777_07814 (Potassium voltage-gated channel subfamily H member); X777_09349 (Potassium/sodium hyperpolarization-activated cyclic nucleotide-gated c); X777_03359 (Sodium channel protein); X777_07476 (Voltage-dependent calcium channel gamma-5 subunit); X777_03358 (Sodium channel protein 60E)
Mixed, incl. Voltage-gated calcium channel complex, and Sodium channel complex: X777_15490 (Growth inhibition and differentiation-related protein 88-like protein); X777_13815 (Sodium channel protein); X777_12704 (Voltage-dependent T-type calcium channel subunit alpha-1G); X777_12932 (Voltage-dependent calcium channel type A subunit alpha-1); X777_11602 (Unc-80-like protein); X777_11601 (Uncharacterized protein); DMN91_012776 (Uncharacterized protein); DMN91_012775 (DUF4776 domain-containing protein); DMN91_003038 (Uncharacterized protein); X777_09025 (Voltage-dependent L-type calcium channel subunit beta-2); X777_08061 (Disintegrin and metalloproteinase domain-containing protein); X777_06458 (Junctophilin-3); X777_09029 (Uncharacterized protein); X777_06352 (Cysteine and histidine-rich protein 1-like protein); X777_06777 (Protein drumstick); X777_06457 (Uncharacterized protein); X777_06146 (Uncharacterized protein); X777_06691 (Voltage-dependent L-type calcium channel subunit alpha); X777_03675 (VWFA and cache domain-containing protein); X777_03940 (Sodium leak channel non-selective protein); X777_01754 (Voltage-dependent calcium channel subunit alpha-2/delta-3); X777_01526 (Voltage-dependent calcium channel subunit alpha-2/delta-3); X777_01225 (Neuralized-like protein); DMN91_000716 (GTPase-activating Rap/Ran-GAP domain-like protein); X777_13902 (Unc-79-like protein); X777_14578 (GRAM domain-containing protein 1B); DMN91_010989 (Two pore calcium channel protein); X777_13073 (GRAM domain-containing protein 1B); X777_03359 (Sodium channel protein); X777_07476 (Voltage-dependent calcium channel gamma-5 subunit); X777_03358 (Sodium channel protein 60E)
Mixed, incl. Voltage-gated calcium channel complex, and Sodium channel complex: X777_13815 (Sodium channel protein); X777_12704 (Voltage-dependent T-type calcium channel subunit alpha-1G); X777_12932 (Voltage-dependent calcium channel type A subunit alpha-1); X777_11602 (Unc-80-like protein); X777_11601 (Uncharacterized protein); DMN91_012776 (Uncharacterized protein); DMN91_012775 (DUF4776 domain-containing protein); X777_09025 (Voltage-dependent L-type calcium channel subunit beta-2); X777_08061 (Disintegrin and metalloproteinase domain-containing protein); X777_09029 (Uncharacterized protein); X777_06146 (Uncharacterized protein); X777_06691 (Voltage-dependent L-type calcium channel subunit alpha); X777_03675 (VWFA and cache domain-containing protein); X777_03940 (Sodium leak channel non-selective protein); X777_01754 (Voltage-dependent calcium channel subunit alpha-2/delta-3); X777_01526 (Voltage-dependent calcium channel subunit alpha-2/delta-3); DMN91_000716 (GTPase-activating Rap/Ran-GAP domain-like protein); X777_13902 (Unc-79-like protein); X777_14578 (GRAM domain-containing protein 1B); DMN91_010989 (Two pore calcium channel protein); X777_13073 (GRAM domain-containing protein 1B); X777_03359 (Sodium channel protein); X777_07476 (Voltage-dependent calcium channel gamma-5 subunit); X777_03358 (Sodium channel protein 60E)
Voltage-gated calcium channel complex, and Sodium channel complex: X777_13815 (Sodium channel protein); X777_12704 (Voltage-dependent T-type calcium channel subunit alpha-1G); X777_12932 (Voltage-dependent calcium channel type A subunit alpha-1); X777_11602 (Unc-80-like protein); X777_11601 (Uncharacterized protein); X777_09025 (Voltage-dependent L-type calcium channel subunit beta-2); X777_09029 (Uncharacterized protein); X777_06146 (Uncharacterized protein); X777_06691 (Voltage-dependent L-type calcium channel subunit alpha); X777_03675 (VWFA and cache domain-containing protein); X777_03940 (Sodium leak channel non-selective protein); X777_01754 (Voltage-dependent calcium channel subunit alpha-2/delta-3); X777_01526 (Voltage-dependent calcium channel subunit alpha-2/delta-3); X777_13902 (Unc-79-like protein); DMN91_010989 (Two pore calcium channel protein); X777_03359 (Sodium channel protein); X777_03358 (Sodium channel protein 60E)
Voltage-gated calcium channel complex: X777_13815 (Sodium channel protein); X777_12704 (Voltage-dependent T-type calcium channel subunit alpha-1G); X777_12932 (Voltage-dependent calcium channel type A subunit alpha-1); X777_09025 (Voltage-dependent L-type calcium channel subunit beta-2); X777_09029 (Uncharacterized protein); X777_06691 (Voltage-dependent L-type calcium channel subunit alpha); X777_03675 (VWFA and cache domain-containing protein); X777_01754 (Voltage-dependent calcium channel subunit alpha-2/delta-3); X777_01526 (Voltage-dependent calcium channel subunit alpha-2/delta-3); DMN91_010989 (Two pore calcium channel protein); X777_03359 (Sodium channel protein)
Voltage-gated calcium channel complex: X777_13815 (Sodium channel protein); X777_09029 (Uncharacterized protein); X777_03675 (VWFA and cache domain-containing protein); X777_01526 (Voltage-dependent calcium channel subunit alpha-2/delta-3); DMN91_010989 (Two pore calcium channel protein)
Protein export: DMN91_012368 (Signal recognition particle subunit SRP72); DMN91_005924 (Signal recognition particle 19 kDa protein); DMN91_011834 (Mitochondrial inner membrane protease subunit); DMN91_012475 (Signal recognition particle receptor subunit beta); X777_08747 (Uncharacterized protein); DMN91_005134 (39S ribosomal protein L33, mitochondrial); DMN91_000992 (Signal recognition particle receptor subunit alpha-like protein); DMN91_009455 (Signal peptidase complex subunit); SRP54 (Signal recognition particle 54 kDa protein); X777_04788 (Signal peptidase complex subunit 3); DMN91_007267 (Signal peptidase complex catalytic subunit SEC11); X777_08190 (Putative signal peptidase complex subunit); DMN91_004411 (Signal recognition particle subunit SRP68); X777_08756 (Signal recognition particle 14 kDa protein); DMN91_005628 (Signal recognition particle 9 kDa protein)
Voltage-gated calcium channel complex: X777_12704 (Voltage-dependent T-type calcium channel subunit alpha-1G); X777_12932 (Voltage-dependent calcium channel type A subunit alpha-1); X777_09025 (Voltage-dependent L-type calcium channel subunit beta-2); X777_06691 (Voltage-dependent L-type calcium channel subunit alpha); X777_01754 (Voltage-dependent calcium channel subunit alpha-2/delta-3)
Response to anesthetic, and Sodium channel complex: X777_11602 (Unc-80-like protein); X777_06146 (Uncharacterized protein); X777_03940 (Sodium leak channel non-selective protein); X777_13902 (Unc-79-like protein); X777_03358 (Sodium channel protein 60E)
Regulation of muscle tissue development, and Neuralized: DMN91_003038 (Uncharacterized protein); X777_06458 (Junctophilin-3); X777_06777 (Protein drumstick); X777_06457 (Uncharacterized protein); X777_01225 (Neuralized-like protein)
Signal recognition particle: DMN91_012368 (Signal recognition particle subunit SRP72); DMN91_005924 (Signal recognition particle 19 kDa protein); SRP54 (Signal recognition particle 54 kDa protein); DMN91_004411 (Signal recognition particle subunit SRP68); X777_08756 (Signal recognition particle 14 kDa protein); DMN91_005628 (Signal recognition particle 9 kDa protein)
Potassium Channels: X777_00120 (Potassium/sodium hyperpolarization-activated cyclic nucleotide-gated c); X777_02376 (Slowpoke-binding protein); X777_09729 (Potassium/sodium hyperpolarization-activated cyclic nucleotide-gated c); X777_09166 (Potassium/sodium hyperpolarization-activated cyclic nucleotide-gated c); X777_05022 (Small conductance calcium-activated potassium channel protein); X777_05023 (Uncharacterized protein); X777_05258 (Calcium-activated potassium channel slowpoke); X777_04771 (Potassium/sodium hyperpolarization-activated cyclic nucleotide-gated c); X777_01634 (Voltage-gated potassium channel subunit beta-2); DMN91_007783 (Alpha-tocopherol transfer protein-like protein); X777_13309 (Potassium voltage-gated channel protein Shaker); X777_07813 (Potassium voltage-gated channel subfamily H member); X777_09348 (Potassium/sodium hyperpolarization-activated cyclic nucleotide-gated c); X777_07814 (Potassium voltage-gated channel subfamily H member); X777_09349 (Potassium/sodium hyperpolarization-activated cyclic nucleotide-gated c)
Mixed, incl. Membrane repolarization, and Positive regulation of circadian sleep/wake cycle, sleep: X777_02376 (Slowpoke-binding protein); X777_09729 (Potassium/sodium hyperpolarization-activated cyclic nucleotide-gated c); X777_09166 (Potassium/sodium hyperpolarization-activated cyclic nucleotide-gated c); X777_05258 (Calcium-activated potassium channel slowpoke); X777_04771 (Potassium/sodium hyperpolarization-activated cyclic nucleotide-gated c); X777_01634 (Voltage-gated potassium channel subunit beta-2); DMN91_007783 (Alpha-tocopherol transfer protein-like protein); X777_13309 (Potassium voltage-gated channel protein Shaker); X777_07813 (Potassium voltage-gated channel subfamily H member); X777_07814 (Potassium voltage-gated channel subfamily H member)
Membrane repolarization, and Positive regulation of membrane potential: X777_01634 (Voltage-gated potassium channel subunit beta-2); DMN91_007783 (Alpha-tocopherol transfer protein-like protein); X777_13309 (Potassium voltage-gated channel protein Shaker); X777_07813 (Potassium voltage-gated channel subfamily H member); X777_07814 (Potassium voltage-gated channel subfamily H member)
Mixed, incl. Fertilization, and Organic anion transporter polypeptide: X777_17016 (BCL-6 corepressor-like protein); X777_15220 (Monocarboxylate transporter); X777_15147 (Solute carrier organic anion transporter family member); X777_14291 (Uncharacterized protein); X777_15195 (Glucose-dependent insulinotropic receptor); X777_15148 (Solute carrier organic anion transporter family member); X777_12703 (Voltage-dependent T-type calcium channel subunit alpha-1G); X777_14292 (Uncharacterized protein); X777_09578 (Uncharacterized protein); X777_07212 (Monocarboxylate transporter); X777_03118 (Monocarboxylate transporter); X777_02272 (Uncharacterized protein); DMN91_010022 (Monocarboxylate transporter); X777_02273 (Uncharacterized protein); X777_13998 (Uncharacterized protein); DMN91_012661 (Solute carrier organic anion transporter family member); DMN91_010628 (45 kDa calcium-binding protein)
Organic anion transporter polypeptide, and Aromatic amino acid transport: X777_15220 (Monocarboxylate transporter); X777_15147 (Solute carrier organic anion transporter family member); X777_15148 (Solute carrier organic anion transporter family member); X777_07212 (Monocarboxylate transporter); X777_03118 (Monocarboxylate transporter)
Fertilization: X777_15195 (Glucose-dependent insulinotropic receptor); X777_12703 (Voltage-dependent T-type calcium channel subunit alpha-1G); X777_14292 (Uncharacterized protein); X777_02272 (Uncharacterized protein); X777_13998 (Uncharacterized protein)
Transglutaminase family, and Carbohydrate sulfotransferase 8-10: X777_04923 (Carbohydrate sulfotransferase); X777_05142 (Carbohydrate sulfotransferase); DMN91_009230 (PIP49_N domain-containing protein); X777_16935 (Annulin); X777_13074 (Hemocyte protein-glutamine gamma-glutamyltransferase)
GPI anchor metabolic process, and Oligosaccharide-lipid intermediate biosynthetic process: X777_04205 (Post-GPI attachment to proteins factor 3); X777_16352 (Alpha-and gamma-adaptin-binding protein p34); DMN91_005927 (GPI-anchor transamidase); DMN91_004153 (Lipoma HMGIC fusion partner-like protein); X777_14473 (Dolichol kinase); X777_15561 (UDP-N-acetylglucosamine transferase subunit ALG13-like protein); X777_15357 (Uncharacterized protein); X777_15279 (Mannosyltransferase); DMN91_009774 (Phosphatidylinositol glycan anchor biosynthesis class U protein); X777_11920 (Alpha-1,3-glucosyltransferase); DMN91_011736 (Glycosylphosphatidylinositol anchor attachment 1 protein); DMN91_003921 (GPI mannosyltransferase 1); DMN91_003914 (Dolichyl-phosphate beta-glucosyltransferase); DMN91_009936 (Phosphatidylinositol-glycan biosynthesis class X protein); X777_12144 (Dolichyldiphosphatase); X777_10825 (GPI mannosyltransferase 2); DMN91_001531 (Phosphatidylinositol N-acetylglucosaminyltransferase subunit C); X777_11825 (Mannosyltransferase); X777_11488 (N-acetylglucosaminyl-phosphatidylinositol de-N-acetylase); X777_11072 (UDP-N-acetylglucosamine--dolichyl-phosphate N-acetylglucosaminephospho); DMN91_007285 (Phosphatidylinositol-glycan biosynthesis class W protein); DMN91_005138 (GPI ethanolamine phosphate transferase); DMN91_000212 (Lethal(2)neighbour of tid protein); X777_06058 (Lethal(2)neighbour of tid protein); X777_06429 (N-acetylglucosaminyl-phosphatidylinositol biosynthetic protein); X777_04907 (GPI ethanolamine phosphate transferase); X777_04872 (Brain-specific angiogenesis inhibitor 1-associated protein); DMN91_001608 (Putative polyprenol reductase); X777_05063 (Metallophosphoesterase); X777_04921 (Mannosyltransferase); X777_04528 (Folate gamma-glutamyl hydrolase); X777_04362 (Post-GPI attachment to proteins factor 2-like protein); X777_04540 (Chitobiosyldiphosphodolichol beta-mannosyltransferase); DMN91_009763 (Mannose-P-dolichol utilization defect 1 protein-like protein); DMN91_009837 (GPI inositol-deacylase); DMN91_009833 (Dolichol-phosphate mannosyltransferase subunit 3); X777_02496 (Mannosyltransferase); DMN91_002755 (Post-GPI attachment to proteins factor); X777_01345 (GPI transamidase component PIG-T); DMN91_008216 (Uncharacterized protein); X777_00370 (GPI transamidase component PIG-S); DMN91_011301 (Alpha-1,3-glucosyltransferase); DMN91_009894 (Metallophosphoesterase); X777_13042 (UDP-N-acetylglucosamine transferase subunit ALG13-like protein); X777_14562 (Dolichol phosphate-mannose biosynthesis regulatory protein); DMN91_007484 (GPI ethanolamine phosphate transferase); DMN91_007110 (Alpha-1,3-mannosyltransferase ALG2); X777_07934 (Phosphatidylinositol N-acetylglucosaminyltransferase subunit Q); DMN91_011164 (Phosphatidylinositol N-acetylglucosaminyltransferase subunit P); X777_07440 (Protein RFT1 homolog)
